# External stimuli response > pathogen > effector-triggered immunity (ETI) network

Organism: Durio zibethinus
Source: MapMan bin assignment (PLAZA 5.0)

External stimuli response > pathogen > effector-triggered immunity (ETI) network > TNL-mediated effector-triggered immunity (51):
- Duzib268G1199
- Duzib211G0251
- Duzib268G0652
- Duzib268G1381
- Duzib212G0049
- Duzib212G0136
- Duzib128G1489
- Duzib213G0057
- Duzib133G0067
- Duzib212G0801
- Duzib268G0041
- Duzib268G0623
- Duzib212G0100
- Duzib212G0923
- Duzib128G0099
- Duzib213G0145
- Duzib160G0832
- Duzib133G0352
- Duzib213G0318
- Duzib268G0232
- Duzib133G0883
- Duzib133G0064
- Duzib187G1005
- Duzib147G1638
- Duzib212G0595
- Duzib268G0430
- Duzib041G0187
- Duzib268G0999
- Duzib138G1285
- Duzib268G1802
- Duzib093G1494
- Duzib264G0157
- Duzib211G0632
- Duzib211G0497
- Duzib268G1891
- Duzib268G0884
- Duzib160G0772
- Duzib213G0331
- Duzib213G0877
- Duzib128G1817
- Duzib268G1112
- Duzib128G0109
- Duzib268G1757
- Duzib133G1198
- Duzib211G0504
- Duzib160G0713
- Duzib138G1592
- Duzib264G0020
- Duzib211G0452
- Duzib268G1448
- Duzib213G0836

External stimuli response > pathogen > effector-triggered immunity (ETI) network > RIN4-RPM1 immune signalling (15):
Duzib133G1090, Duzib138G0625, Duzib150G0498, Duzib150G0633, Duzib168G1139, Duzib168G1923, Duzib168G1952, Duzib168G2011, Duzib177G0472, Duzib177G0826, Duzib187G0403, Duzib187G1683, Duzib192G0729, Duzib211G0360, Duzib235G0519

External stimuli response > pathogen > effector-triggered immunity (ETI) network > regulatory protein (NDR1) (3):
- Duzib213G0394
- Duzib213G0251
- Duzib170G0757

External stimuli response > pathogen > effector-triggered immunity (ETI) network > EDS1-PAD4/SAG101 signalling heterodimers (5):
- Duzib068G0327
- Duzib187G1406
- Duzib205G1206
- Duzib264G0890
- Duzib264G1224

External stimuli response > pathogen > effector-triggered immunity (ETI) network > co-regulatory protein (RAR1) (1):
- Duzib068G1417

External stimuli response > pathogen > effector-triggered immunity (ETI) network > immunity suppressor protein (SOBER/TIPSY) (2):
- Duzib235G0675
- Duzib160G0025

Identifier: 26.9.2
Parent bin: External stimuli response > pathogen
Child terms with annotated genes: External stimuli response > pathogen > effector-triggered immunity (ETI) network > TNL-mediated effector-triggered immunity (51); External stimuli response > pathogen > effector-triggered immunity (ETI) network > RIN4-RPM1 immune signalling (15); External stimuli response > pathogen > effector-triggered immunity (ETI) network > regulatory protein (NDR1) (3); External stimuli response > pathogen > effector-triggered immunity (ETI) network > EDS1-PAD4/SAG101 signalling heterodimers (5); External stimuli response > pathogen > effector-triggered immunity (ETI) network > co-regulatory protein (RAR1) (1); External stimuli response > pathogen > effector-triggered immunity (ETI) network > immunity suppressor protein (SOBER/TIPSY) (2)
